Organism: Acer truncatum
Source: MapMan bin assignment (PLAZA 5.0)

Genes assigned to this bin (1):
- Atru.chr8.825

MapMan bin: Photosynthesis > photophosphorylation > photosystem II > photosynthetic acclimation > acclimation factor activities > acclimation factor (APE)
Identifier: 1.1.1.5.5.2
Parent bin: Photosynthesis > photophosphorylation > photosystem II > photosynthetic acclimation > acclimation factor activities
